Pyrimidine biosynthesis in Caldimonas brevitalea DSM 7029

Genome GCF_001017435.1 (Betaproteobacteria); 10 of 10 orthologous groups present.

- PyrB, Asparta (COG0540; Hte carbamoyltransferase, catalytic subunit): AAW51_RS05405 (WP_047193784.1, 320 aa)
- PyrC, Dihydroorotase (COG0418; EC 3.5.2.3): AAW51_RS05735 (WP_047193839.1, 349 aa)
- AllB, Dihydroorotase (COG0044; EC 3.5.2.3): AAW51_RS05410 (WP_047193785.1, 436 aa)
- PyrD, Dihydroorotate dehydrogenase (COG0167; EC 1.3.5.2): AAW51_RS15850 (WP_047195379.1, 347 aa)
- PyrE, Orotate phosphoribosyltransferase (COG0461; EC 2.4.2.10): AAW51_RS00640 (WP_238947717.1, 224 aa)
- PyrF, Orotidine-5'-phosphate decarboxylase (COG0284; EC 4.1.1.23): AAW51_RS01165 (WP_047197248.1, 279 aa)
- Adk, Adenylate kinase (COG0563; EC 2.7.4.3): AAW51_RS09735 (WP_047194455.1, 217 aa)
- PyrH, Uridylate kinase (COG0528; EC 2.7.4.22): AAW51_RS11550 (WP_047194740.1, 236 aa)
- Ndk, Nucleoside diphosphate kinase (COG0105; EC 2.7.4.6): AAW51_RS11415 (WP_047194722.1, 141 aa)
- PyrG, CTP synthase (UTP-ammonia lyase) (COG0504; EC 6.3.4.2): AAW51_RS16365 (WP_047195452.1, 556 aa)
